miR-340 (seed UAUAAAG)
Canis lupus familiaris, TargetScanHuman 8.0

Members: cfa-miR-340 UUAUAAAGCAAUGAGACUGAUU

Method: default predictions from seed matches in 3' UTRs; a lower score predicts stronger repression; sites lie in this species' sequence aligned to the human 3' UTR, and genes are matched by the human symbol

Cumulative weighted context++ score -0.4 or lower (7):
AL138847.1, BTBD10, COPRS, LEPROT, RPS16, SMIM15, TTR

Score from -0.4 to -0.2 (37):
NFE2L2, HMGN5, SPCS1, MAL2, CYBRD1, PTS, C1QTNF3, ACTC1, SNX3, NT5C1B, SNX6, H3-3A, RNF7, MZT1, CAPN7, POPDC3, IL4, AGAP2-AS1, FHL2, RANGRF, ATXN7L2, EFNA2, TOX2, C11orf73, CDH9,
BCL10, LINC00998, UBE2D1, PLEKHA3, NT5C1B-RDH14, FZD3, ERI1, GRIK1-AS2, MED28, ZFPM2, CAPN10, C3orf58

Score weaker than -0.2, or not scored (1320):
ABAT, ABCA1, ABCD2, ABHD13, ABHD15, ABI2, ABL1, AC104841.2, ACAP2, ACER2, ACIN1, ACOX1, ACTR10, ACTR3, ACTRT3, ACVR1C, ACVR2B, ADAM17, ADAMTS1, ADAMTS16, ADAMTS2, ADAMTS5, ADARB1, ADAT2, ADCY6,
ADGRB3, ADGRL3, ADIPOR2, ADPGK, AFF3, AFF4, AFG1L, AGFG1, AGO1, AGO3, AGPAT3, AGPAT5, AGPS, AHR, AKAP8, AKT3, AL033381.1, ALAS1, ALCAM, ALDH1A3, ALG10, ALS2, ALX4, AMER2, AMMECR1,
ANGPTL1, ANGPTL3, ANKIB1, ANKRD12, ANKRD13C, ANKRD13D, ANKRD27, ANKRD28, ANKRD33B, ANKRD40, ANO2, ANO6, ANP32E, AP3B1, AP3M1, AP4E1, APH1A, APH1B, APLN, APPBP2, APPL1, ARAP3, ARF6, ARFGEF1, ARFRP1,
ARHGAP18, ARHGAP19-SLIT1, ARHGAP24, ARHGAP29, ARHGAP35, ARHGEF26, ARHGEF40, ARHGEF6, ARID1B, ARID3A, ARL4A, ARL4C, ARL4D, ARL5A, ARL5B, ARL6, ARMC10, ARMC8, ARMCX3, AS3MT, ASB7, ASF1A, ATAD1, ATF1, ATF7IP,
ATOSB, ATP11A, ATP12A, ATP13A3, ATP1B1, ATP1B2, ATP2A1, ATP2B4, ATP2C1, ATP6V0A2, ATP6V1C1, ATP7A, ATP8B1, ATP8B2, ATRNL1, B3GALT1, B3GALT6, B3GAT1, BACE1, BAG4, BAIAP2L1, BANP, BAZ2A, BBX, BCL2L2,
BCOR, BDP1, BECN1, BEGAIN, BET1, BHLHE41, BLCAP, BLTP3B, BMPR1A, BNIP2, BOD1, BOD1L1, BPNT2, BRD1, BRD7, BRPF3, BRSK2, BRWD1, BRWD3, BTAF1, C10orf11, C10orf12, C11orf30, C12orf66, C16orf74,
C17orf75, C17orf85, C1GALT1C1, C1orf52, C21orf91, C2CD4C, C2CD5, C3orf38, C6orf132, C9orf40, CABP7, CADM3, CALCR, CALM1, CALN1, CAMK2A, CAMSAP2, CAND1, CAPRIN1, CAPZA1, CARM1, CASD1, CASK, CAST, CASZ1,
CCBE1, CCDC120, CCDC122, CCDC64, CCDC68, CCDC88A, CCND2, CCNDBP1, CCNE2, CCNG2, CD40LG, CD47, CD69, CDC42BPA, CDC42BPG, CDC42SE2, CDC73, CDH1, CDK12, CDK13, CDK5R1, CDON, CEACAM1, CEP76, CEP85,
CEPT1, CERCAM, CFL2, CGGBP1, CGRRF1, CHD7, CHL1, CHSY3, CHUK, CIBAR1, CISD3, CISH, CIT, CKAP5, CLCN3, CLCN5, CLDN23, CLIP4, CLK4, CLTC, CNNM2, CNOT12, CNTN4, CNTNAP2, COBLL1,
COG3, COG8, COL4A3, COPS2, COQ10A, CORO1C, COX17, CPD, CPEB3, CPNE8, CPSF2, CREB1, CREBBP, CREBRF, CREBZF, CRELD2, CRKL, CRNKL1, CRTC3, CRY2, CSMD3, CTDSPL2, CTSO, CTSV, CUL4A,
CWC22, CWC25, CXADR, CXCL14, CXorf21, CXorf23, CYFIP1, CYLD, CYP20A1, CYP26B1, DAAM2, DARS1, DAZ1, DAZ2, DAZ3, DAZ4, DAZL, DBF4, DCAF12, DCAF5, DCUN1D1, DCUN1D5, DCX, DDHD1, DDN,
DDR2, DDX42, DDX5, DEK, DESI1, DGKE, DGKH, DHH, DHX40, DIAPH2, DIO2, DIXDC1, DLC1, DLD, DLG1, DLGAP2, DLX3, DMD, DNAJB1, DNAJB4, DNAJC10, DNAJC11, DNAJC15, DNAJC18, DNAJC19,
DNAJC2, DNAJC27, DNAL1, DNMBP, DNMT3A, DOCK3, DOT1L, DPP3, DPP9, DPY19L3, DR1, DRP2, DSC3, DSCAM, DUSP19, DUSP2, DYNC1I2, DYRK2, E2F7, EDEM1, EDEM3, EDNRB, EFNA4, EHD4, EIF1AX,
EIF2S1, EIF3A, EIF3J, EIF4E, EIF5A2, EIF5B, ELAPOR2, ELAVL2, ELAVL3, ELAVL4, ELK3, ELOC, ELOVL2, EMC8, EMP1, EMP2, EN2, ENAH, ENTPD1, EPAS1, EPG5, EPM2AIP1, EPN2, ERLIN2, ERN1,
ERO1B, ERP44, ESCO1, ESCO2, ESF1, ESYT2, ESYT3, ETV1, ETV6, EVI5, EXOC5, EXOSC3, F3, FA2H, FAF2, FAHD2A, FAM117B, FAM131B, FAM13B, FAM151B, FAM162B, FAM168B, FAM171B, FAM234B, FAT3,
FAXC, FBLN7, FBN1, FBRSL1, FBXL16, FBXL17, FBXL3, FBXL4, FBXO21, FBXO25, FBXO3, FBXO30, FBXO38, FBXO45, FBXO46, FDX1, FEM1C, FGD6, FGF12, FGF2, FGF23, FGF7, FGFR4, FGR, FHIP2A,
FIGN, FITM2, FLRT2, FNBP1L, FNIP1, FNIP2, FOXN2, FOXO6, FRAS1, FREM2, FRMD6, FRRS1L, FRS2, FSD2, FSTL4, FTSJ3, G3BP1, GABPA, GABRB1, GALNT13, GAN, GARRE1, GAS1, GAS7, GATA6,
GDI2, GET4, GINM1, GINS2, GIPC2, GK, GLCE, GLIPR1, GLIS2, GLUL, GNA13, GOLGA1, GOPC, GPATCH2L, GPD2, GPR137B, GPR161, GPR37, GPR75, GPRC5B, GRAMD2B, GREB1, GREM2, GRHL2, GRID1,
GRIN2B, GRM5, GRWD1, GTF2B, GTF2E2, GTF3C2, GTPBP1, GUCY1B1, GULP1, H3-3B, HACD2, HAPLN1, HAS3, HCN4, HDLBP, HEATR3, HECW2, HELZ, HERC3, HERPUD1, HERPUD2, HHIP, HIF1A, HIPK1, HIPK2,
HIVEP2, HLTF, HMGN2, HNF4G, HNRNPA0, HNRNPA3, HNRNPH3, HOOK3, HOXA1, HOXA10, HOXA3, HOXB5, HOXC12, HPSE, HRK, HS2ST1, HS3ST3A1, HSD11B1, HSPA4L, HSPE1, HSPE1-MOB4, HSPH1, HYCC1, IAH1, ICAM5,
ID3, IDE, IDH2, IFFO2, IFNG, IGDCC4, IGF1, IGF2BP3, IGFBP3, IGSF10, IGSF11, IL10, IL6ST, INO80, INSM1, INTS7, IPO7, IQGAP2, IRF1, IRF2BP1, IRF2BPL, IRS1, ISG20L2, ISY1-RAB43, ITFG1,
ITGA6, ITGA9, ITPKC, JAK1, JAKMIP2, JAM3, JAZF1, JCAD, KANSL1, KAT6B, KATNAL1, KCMF1, KCNA4, KCNAB1, KCNJ16, KCNK1, KCNQ3, KCNS3, KCTD15, KDELR1, KDM6B, KDM7A, KIAA0408, KIAA0947, KIAA1328,
KIF1A, KIF2A, KIF5C, KLF10, KLF3, KLF7, KLHDC3, KLHL15, KLHL3, KLHL9, KMT2D, KNTC1, KPNA4, KRCC1, KRIT1, KRR1, KRT5, KRT85, LAMC1, LAMTOR3, LANCL3, LBR, LCOR, LEPROTL1, LGR5,
LHFPL3, LHFPL4, LHX1, LIFR, LIMS1, LIN7A, LIN7C, LIX1L, LLPH, LMBRD2, LMO7, LMTK2, LMX1A, LNPEP, LOC119868751, LOC489516, LOC611670, LOX, LPCAT1, LPP, LPPR5, LRIG1, LRIG2, LRIG3, LRP12,
LRP1B, LRP2BP, LRP6, LRP8, LRRC40, LRRC55, LRRC57, LRRC8B, LRRC8C, LRRFIP2, LUC7L, LUZP2, LZIC, MACF1, MAD2L1, MAFF, MAFG, MAGI3, MAL, MAML1, MAML2, MAN1A2, MAP3K1, MAP3K2, MAP7,
MAP9, MAPK14, MAPK6, MAPK8IP2, MAPKBP1, MARCHF2, MARCHF7, MAT2A, MATCAP2, MBNL3, MBTPS1, MCC, MCMBP, MED12L, MED14, MED17, MEMO1, MET, METTL9, MEX3A, MFAP3L, MFHAS1, MICAL2, MICALCL, MIDEAS,
MINAR2, MINDY2, MINPP1, MLF1, MLLT6, MMAB, MNAT1, MON2, MORC2, MOSPD1, MPPED2, MPZL3, MRI1, MRPS23, MRPS30, MSH2, MSRB3, MTDH, MTFR1, MTMR9, MTTP, MTUS1, MTUS2, MUC20, MXI1,
MYCL, MYLK, MYO10, MYO1E, MYO9A, MYRIP, N4BP2, NAA50, NBEAL1, NCAPD3, NCK2, NCOA1, NCOA2, NDFIP2, NDNF, NDUFB9, NECAB1, NEK6, NET1, NETO2, NEXMIF, NFAT5, NFATC2, NFE2L1, NFE2L3,
NFKB1, NFU1, NFYB, NHLH1, NHLH2, NIPA1, NKAIN1, NKRF, NKX3-2, NLN, NMD3, NOD2, NOG, NOTUM, NPAS4, NPAT, NPBWR1, NPEPPS, NPNT, NPTX1, NPTX2, NR1D2, NR2C1, NR2C2, NR4A3,
NRARP, NRG2, NRK, NRSN1, NSD1, NSG2, NSL1, NT5DC1, NUCKS1, NUDT11, NUDT4, NUP58, OCRL, ODF2L, OGFRL1, OGT, ONECUT1, ONECUT2, ONECUT3, OSBPL10, OSBPL6, OSBPL8, OSM, OTC, OTUB2,
OTUD4, OTUD7B, OVOL1, PAG1, PAIP1, PAK2, PAK3, PAK4, PALM3, PAN2, PANK3, PAPPA2, PAQR3, PBX1, PCGF3, PCNX, PCSK1, PCSK5, PCSK6, PCYT1B, PDCD4, PDCL, PDE10A, PDE3A, PDF,
PDGFRA, PDHB, PDIK1L, PDK4, PDS5A, PDS5B, PGR, PHC1, PHF21A, PHF3, PHF8, PHIP, PI15, PIAS2, PIK3CA, PIK3CB, PIP4K2C, PIP4P2, PIP5K1C, PKN3, PKNOX1, PKNOX2, PLAAT3, PLAGL2, PLCD1,
PLCL1, PLD1, PLD5, PLEKHA7, PLEKHG5, PLIN4, PLK1, PLRG1, PLXDC2, PLXNC1, PLXND1, PM20D2, PNO1, POFUT4, POPDC1, POSTN, POU2F1, POU3F1, POU3F3, PPARGC1B, PPIP5K2, PPL, PPP1CB, PPTC7, PRDM16,
PRDM5, PREX1, PREX2, PRICKLE1, PRKAR2A, PRKAR2B, PRKCA, PRKG1, PRKRA, PRKX, PRNP, PROX1, PRPF38B, PRPF40A, PRPF40B, PRRG1, PRRG4, PRSS12, PSD3, PSIP1, PTCHD1, PTEN, PTPN5, PTPRB, PTPRG,
PUM1, PUM2, PUM3, PVRL1, PWWP3B, PYGO1, QSER1, RAB11A, RAB11B, RAB11FIP2, RAB21, RAB27B, RAB33B, RAB43, RAB9A, RAD51L3-RFFL, RANBP1, RANBP2, RAP1A, RAPSN, RASEF, RASGRP3, RASSF3, RB1CC1, RBBP6,
RBFOX2, RBL2, RBM24, RBM3, RBM33, RBM41, RBM7, RBPMS, RCC1, RCC2, RCN2, RDH10, RERE, RERG, REST, REV1, REV3L, RFFL, RGP1, RGS17, RGS7BP, RHOA, RHOBTB1, RHOC, RIPOR2,
RLIM, RMND5A, RMND5B, RNF103, RNF11, RNF115, RNF125, RNF126, RNF150, RNF152, RNF180, RNF20, RNF217, RNF24, ROCK1, ROR1, RORB, RORC, RP11-343C2.12, RP2, RPAP3, RPP14, RPRD1A, RPS6KA3, RPS6KA4,
RPS6KA5, RPS6KA6, RPS6KB1, RRAGD, RRN3, RRP1B, RSF1, RTN4RL1, RUNX1T1, RWDD2A, RWDD4, RYBP, SAMD15, SAMD4A, SAP30L, SAR1B, SATB1, SAYSD1, SBF2, SBNO1, SBNO2, SCAI, SCARB2, SCMH1, SCN1A,
SCN2A, SCOC, SDC2, SDC3, SDK2, SEC62, SEC63, SELENOK, SELENOT, SEMA4D, SENP5, SEPHS1, SEPTIN7, SERBP1, SERINC5, SERTAD2, SESN3, SESTD1, SETD1A, SETD1B, SETD3, SETD8, SETD9, SETX, SFPQ,
SFT2D2, SGCE, SGIP1, SGMS2, SGTB, SH3KBP1, SHANK3, SHC3, SHISA6, SHISAL1, SHOC2, SIAH2, SIM1, SIX2, SIX4, SKI, SKP1, SLC12A5, SLC16A12, SLC16A9, SLC17A5, SLC20A2, SLC23A2, SLC24A2, SLC24A4,
SLC25A12, SLC25A26, SLC25A30, SLC25A32, SLC26A2, SLC2A1, SLC30A4, SLC30A5, SLC30A6, SLC30A7, SLC30A9, SLC33A1, SLC35E1, SLC43A1, SLC6A1, SLC6A8, SLC71A1, SLF1, SLF2, SLIT1, SLIT2, SLIT3, SLITRK4, SLK, SMAD2,
SMAD7, SMARCA5, SMARCAD1, SMARCC2, SMC3, SMC5, SMCHD1, SMIM14, SMOC1, SMS, SMURF1, SNAP25, SNTB1, SNTB2, SNX11, SNX29, SNX9, SOCS3, SOCS4, SORT1, SOWAHC, SOX3, SOX4, SP8, SPAG1,
SPATS2, SPCS3, SPHAR, SPIN1, SPIRE1, SPOCK2, SPPL2A, SPRY3, SPTLC2, SREBF1, SREK1IP1, SRGAP1, SRM, SRSF6, SSBP2, SSH1, SSR3, ST6GALNAC3, ST6GALNAC5, ST8SIA2, ST8SIA5, STAT5B, STEAP2, STIM2, STK24,
STK35, STRN, STRN3, STRN4, STT3A, STX16, STX3, STX6, STX7, STYX, SULF2, SULT1B1, SUMO2, SUN1, SUPT3H, SVIL, SVIP, SWAP70, SWSAP1, SYAP1, SYDE2, SYNCRIP, SYT6, SZRD1, TAFA1,
TANC2, TAP1, TAPT1, TASOR2, TBC1D15, TBC1D8B, TBL1XR1, TBPL1, TBX15, TBX5, TCEANC2, TCF21, TCF4, TEAD1, TEAD3, TEC, TENM4, TENT4B, TEX15, TFAM, TFAP2B, TGDS, TGIF2, THAP2, THBS1,
THG1L, THOC1, THRA, TIGD2, TIMM22, TLCD5, TLK1, TLR3, TLX1, TM4SF1, TM9SF2, TM9SF3, TMED7, TMEM106B, TMEM108, TMEM130, TMEM156, TMEM168, TMEM170B, TMEM198, TMEM201, TMEM216, TMEM236, TMEM240, TMEM245,
TMEM248, TMEM257, TMEM26, TMEM33, TMEM39A, TMEM64, TMEM65, TMOD1, TMTC3, TNFRSF6B, TNIK, TNKS2, TNR, TNRC6C, TNS1, TOMM20, TOMM40, TRAF3, TRANK1, TRAPPC8, TRERF1, TRHDE, TRIM24, TRIOBP, TRIP4,
TRPM3, TRPM7, TRRAP, TSC1, TSC22D2, TSEN15, TSKU, TSPAN14, TSPAN3, TSPAN9, TTBK2, TTC28, TTLL11, TTLL7, TTPA, TULP4, TUSC1, TUT4, TVP23B, TWF1, TYW3, U2SURP, UBA6, UBALD2, UBE2E3,
UBE2J1, UBE2N, UBE2V2, UBE2W, UBE2Z, UBN2, UBR3, UBXN7, UGDH, UGGT1, UHMK1, UNC5C, URB1, USP1, USP13, USP15, USP25, USP28, USP44, USP46, USP47, USP9X, UVRAG, VASN, VCAN,
VCL, VEZT, VGLL3, VHL, VIRMA, VMP1, VPS29, VPS37A, VPS37B, VPS37C, VPS4A, VPS54, VSNL1, VWDE, WASF2, WDHD1, WDR17, WDR37, WDR43, WHAMM, WIPI2, WNT11, WNT2B, WNT3, WWC2,
WWC3, XIAP, XPO4, XPOT, XRCC5, XRN1, XTBD1, YAF2, YES1, YIPF4, YIPF6, YOD1, YPEL2, YTHDF3, YY1, ZBED4, ZBTB11, ZBTB12, ZBTB16, ZBTB20, ZBTB21, ZBTB34, ZBTB37, ZBTB43, ZBTB46,
ZBTB7A, ZBTB7C, ZBTB8B, ZC3H12B, ZC3H12C, ZC3H6, ZCCHC14, ZFP91, ZFX, ZFYVE16, ZFYVE26, ZMAT3, ZMYM3, ZNF10, ZNF207, ZNF24, ZNF275, ZNF282, ZNF292, ZNF384, ZNF395, ZNF451, ZNF503, ZNF513, ZNF516,
ZNF518B, ZNF592, ZNF598, ZNF618, ZNF652, ZNF654, ZNF664, ZNF703, ZNF704, ZNF713, ZNF740, ZNF770, ZNF777, ZNF793, ZNF831, ZNF839, ZNRF2, ZNRF3, ZSWIM5, ZXDA
